One carbon pool by folate - Mycoplasmopsis cynos
KEGG pathway mcy00670
Organism: Mycoplasmopsis cynos (Prokaryotes > Bacteria > Mycoplasmatota > Mycoplasmopsis)
Projected from a reference pathway through KEGG orthologs, so not all of it need apply to this organism.
Class: Metabolism > Metabolism of cofactors and vitamins

## C1-unit interconversion, prokaryotes (module M00140, partly present)
1. Tetrahydrofolate <=> 5,10-Methylenetetrahydrofolate. 5,10-Methylenetetrahydrofolate + Glycine + H2O <=> Tetrahydrofolate + L-Serine (R00945, EC 2.1.2.1). Catalysed by glycine hydroxymethyltransferase: MCYN0465 (MCYN_0465).
2. 5,10-Methylenetetrahydrofolate <=> 5,10-Methenyltetrahydrofolate. 5,10-Methylenetetrahydrofolate + NADP+ <=> 5,10-Methenyltetrahydrofolate + NADPH (R01220, EC 1.5.1.5). Catalysed by methylenetetrahydrofolate dehydrogenase (NADP+) / methenyltetrahydrofolate cyclohydrolase: MCYN0549 (MCYN_0549).
3. 5,10-Methenyltetrahydrofolate <=> 10-Formyltetrahydrofolate. 5,10-Methenyltetrahydrofolate + H2O <=> 10-Formyltetrahydrofolate + H+ (R01655, EC 3.5.4.9). Catalysed by methylenetetrahydrofolate dehydrogenase (NADP+) / methenyltetrahydrofolate cyclohydrolase: MCYN0549.
4. 10-Formyltetrahydrofolate <=> Tetrahydrofolate. Reaction R00943. No gene is listed for this step.

## Further reactions
- 10-Formyltetrahydrofolate => Tetrahydrofolate. L-Methionyl-tRNA + 10-Formyltetrahydrofolate <=> Tetrahydrofolate + N-Formylmethionyl-tRNA (R03940, EC 2.1.2.9). Catalysed by methionyl-tRNA formyltransferase: MCYN0480 (MCYN_0480).
